Organism: Ardenticatena maritima. Proteins placed by automatic annotation (unreviewed entries).

Member: cytochrome-c oxidase (EC 7.1.1.9). Genes: coxA (ARMA_1483, A0A0M9UCL0)
  4 Fe(II)-[cytochrome c] + O2 + 8 H(+)(in) = 4 Fe(III)-[cytochrome c] + 2 H2O + 4 H(+)(out) [RHEA:11436]

Pathway: oxidative phosphorylation (energy metabolism) in Ardenticatena maritima.
